EMBL GEMs Francisella philomiragia subsp philomiragia ATCC 25017: Valine, leucine and isoleucine degradation
Organism: Francisella philomiragia subsp philomiragia ATCC 25017
3 reactions and 2 genes.
The model file names no subsystems; reactions are grouped by the subsystem or pathway that their identifiers have in BiGG, VMH, KEGG or MetaCyc, so a group may be only a fragment of its pathway.

reaction | equation | compartment | EC | gene rule | PMID
ECOAH9ir: 2 Methylprop 2 enoyl CoA  2 Methylbut 2 enoyl CoA | H2O + Trans-2-Methylbut-2-enoyl-CoA ⇌ (S)-3-Hydroxy-2-methylbutyryl-CoA | cytosol | 4.2.1.17 | - | -
HACD9: 3 hydroxyacyl CoA dehydrogenase  2 Methylacetoacetyl CoA | NAD+ + (S)-3-Hydroxy-2-methylbutyryl-CoA ⇌ H+ + NADH + 2-Methyl-3-acetoacetyl-CoA | cytosol | 1.1.1.35 | WP_012280610.1 | -
MACCOAT: 2-Methylacetyl-CoA thiolase | CoA + 2-Methyl-3-acetoacetyl-CoA → Acetyl-CoA + Propanoyl-CoA | cytosol | 2.3.1.9 | WP_012280609.1 | -

Genes: WP_012280610.1, WP_012280609.1